Molybdopterin biosynthesis in Steroidobacter agaridevorans

Class: Cofactor biosynthesis. Proteins placed by automatic annotation (unreviewed entries).

Member: molybdopterin synthase (EC 2.8.1.12). Genes: moaE (GCM10011487_13780, A0A829Y941)
  2 [molybdopterin-synthase sulfur-carrier protein]-C-terminal-Gly-aminoethanethioate + cyclic pyranopterin phosphate + H2O = molybdopterin + 2 [molybdopterin-synthase sulfur-carrier protein]-C-terminal Gly-Gly + 2 H(+) [RHEA:26333]
Member: molybdopterin molybdotransferase (EC 2.10.1.1). Genes: moeA (GCM10011487_13820, A0A829Y9T4)
  adenylyl-molybdopterin + molybdate = Mo-molybdopterin + AMP + H(+) [RHEA:35047]
Member: GTP 3',8-cyclase (EC 4.1.99.22). Genes: moaA (GCM10011487_13810, A0A829Y8V0)
  GTP + AH2 + S-adenosyl-L-methionine = (8S)-3',8-cyclo-7,8-dihydroguanosine 5'-triphosphate + 5'-deoxyadenosine + L-methionine + A + H(+) [RHEA:49576]
Member: cyclic pyranopterin monophosphate synthase (EC 4.6.1.17). Genes: moaC (GCM10011487_13800, A0A829Y875)
  (8S)-3',8-cyclo-7,8-dihydroguanosine 5'-triphosphate = cyclic pyranopterin phosphate + diphosphate [RHEA:49580]
